Clusters of the STRING functional association network
Organism: Ensifer meliloti

Mixed, incl. Phosphate acyltransferases, and DNA integration: AIL98247.1, olsA, AIL99362.1, AIL99705.1, AIL99706.1, AIM00285.1, AIM00286.1, AIM00982.1, AIM00983.1, xerC, AIM00985.1
Mixed, incl. Extrinsic component of membrane, and ATPase family associated with various cellular activities (AAA): AIL98247.1, olsA, AIL99362.1, AIL99705.1, AIL99706.1, AIM00286.1
Mixed, incl. Lon protease, N-terminal domain, and Methyltransferase type 11: AIL98133.1, AIL98823.1, AIL99041.1, AIM00149.1, AIM01062.1, AIM01064.1, AIM01065.1
Mixed, incl. Glycerophosphodiester phosphodiesterase domain, and Protein catabolic process: sppA, AIL98666.1, arsH, arsC, AIL98899.1, AIL98900.1, AIL98901.1, AIL99022.1, bpt, aat, AIL99315.1, AIL99316.1, AIL99317.1, AIL99318.1, AIL99482.1, AIL99483.1, AIL99484.1, AIL99514.1, clpS, AIM00526.1, AIM00768.1, AIM00905.1
Mixed, incl. Small multidrug resistance protein, and Glycerophosphodiester phosphodiesterase domain: AIL98666.1, arsH, arsC, AIL98899.1, AIL98900.1, AIL98901.1, AIL99482.1, AIL99483.1, AIL99484.1, AIL99514.1, AIM00526.1, AIM00768.1, AIM00905.1
Mixed, incl. Glycerophosphodiester phosphodiesterase domain, and ArsC family: arsH, arsC, AIL98899.1, AIL98900.1, AIL98901.1, AIM00768.1, AIM00905.1
Mixed, incl. HIT domain, and Acetyltransferase (GNAT) domain: sppA, AIL99315.1, AIL99316.1, AIL99317.1, AIL99318.1
Mixed, incl. Queuosine metabolic process, and Response to antibiotic: AIL97971.1, AIL98578.1, AIL98579.1, AIL98580.1, AIL98619.1, AIL98778.1, AIL98779.1, AIL98803.1, AIL98804.1, bla, AIL98806.1, selO, AIL98808.1, AIL98809.1, AIL98811.1, AIL98812.1, AIL98813.1, AIL98962.1, AIL99156.1, AIL99404.1, queA, tgt, AIL99865.1, AIL99866.1, AIL99949.1, AIL99990.1, AIL99992.1, AIM00025.1, AIM00044.1, queF, AIM00333.1, AIM00487.1, AIM00617.1
Mixed, incl. Queuosine metabolic process, and Cation efflux family: AIL97971.1, AIL98578.1, AIL98579.1, AIL98580.1, AIL98619.1, AIL98803.1, AIL98804.1, bla, AIL99404.1, queA, tgt, AIL99865.1, AIL99866.1, AIL99949.1, queF, AIM00333.1, AIM00487.1, AIM00617.1
Mixed, incl. Cation efflux family, and Rhodanese Homology Domain: AIL97971.1, AIL98578.1, AIL98579.1, AIL98580.1, AIL98619.1, AIL99865.1, AIL99866.1, AIM00333.1
Queuosine metabolic process: queA, tgt, AIL99949.1, queF, AIM00617.1
Mixed, incl. Monooxygenase activity, and UspA: AIL98778.1, AIL98779.1, AIL98806.1, selO, AIL98808.1, AIL98809.1, AIL98811.1, AIL98812.1, AIL98813.1, AIL98962.1, AIL99156.1, AIL99990.1, AIL99992.1, AIM00025.1, AIM00044.1
Mixed, incl. NAD metabolic process, and Methanol metabolic process: AIL98806.1, selO, AIL98808.1, AIL98809.1, AIM00025.1
Mixed, incl. Transposition, and Glucose / Sorbosone dehydrogenase: AIL98962.1, AIL99156.1, AIL99990.1, AIL99992.1, AIM00044.1
Mixed, incl. GNAT domain, and Lactate metabolic process: AIL97902.1, AIL97904.1, AIL98169.1, AIL98170.1, AIL98693.1, AIL98694.1, AIL98695.1, AIL98744.1, AIL99058.1, AIL99766.1, AIL99767.1, AIM00020.1, AIM00054.1, AIM00241.1, AIM00242.1, AIM00243.1, AIM00244.1, AIM00245.1, AIM00246.1, AIM00247.1, AIM00471.1, AIM00472.1, AIM01036.1, AIM01037.1, AIM01163.1, AIM01164.1
Mixed, incl. GNAT domain, and Adenylate kinase activity: AIL97902.1, AIL97904.1, AIL98744.1, AIL99058.1, AIM00020.1, AIM00054.1, AIM00241.1, AIM00242.1, AIM00243.1, AIM00244.1, AIM00245.1, AIM00246.1, AIM00247.1, AIM00471.1, AIM00472.1, AIM01036.1, AIM01037.1
Mixed, incl. Adenylate kinase activity, and Lactate oxidation: AIM00241.1, AIM00242.1, AIM00243.1, AIM00244.1, AIM00245.1, AIM00246.1, AIM00247.1
Spermine metabolic process, and Peptidyl-serine acetylation: AIL98744.1, AIL99058.1, AIM00054.1, AIM01036.1, AIM01037.1
Mixed, incl. Thioesterase domain, and FAD-linked oxidase, C-terminal: AIL98169.1, AIL98170.1, AIL99766.1, AIL99767.1, AIM01163.1, AIM01164.1
Mixed, incl. Ribosomal large subunit binding, and Peptide chain release factor class I: pth, ychF, AIM00557.1, prmC, prfA
Mixed, incl. SEC-C motif, and Phospholipid methyltransferase: AIL99411.1, AIL99412.1, AIL99413.1, AIL99414.1, AIL99415.1, AIL99416.1
Mixed, incl. Glutathione metabolic process, and Carbon-sulfur lyase activity: AIL97958.1, AIL98156.1, AIL98180.1, gshB, AIL98610.1, AIL98611.1, AIL98615.1, AIL98740.1, AIL98780.1, AIL98782.1, AIL98797.1, AIL98868.1, AIL98869.1, AIL98870.1, AIL98871.1, AIL98996.1, AIL98997.1, AIL98998.1, rlmJ, AIL99001.1, mprF, AIL99003.1, AIL99016.1, AIL99243.1, AIL99377.1, AIL99580.1, AIL99581.1, AIL99582.1, AIL99590.1, AIL99650.1, AIL99651.1, grxD, gor, AIL99864.1, AIM00004.1, AIM00072.1, AIM00283.1, AIM00564.1, AIM00565.1, grxC, AIM00607.1, gloB, AIM00613.1, AIM00773.1, AIM01144.1
Mixed, incl. Glutathione metabolism, and Glutaredoxin: AIL97958.1, AIL98156.1, AIL98180.1, gshB, AIL98740.1, AIL98780.1, AIL98782.1, AIL98797.1, AIL98996.1, AIL98997.1, AIL98998.1, rlmJ, AIL99001.1, mprF, AIL99003.1, AIL99016.1, AIL99243.1, AIL99377.1, AIL99590.1, AIL99650.1, AIL99651.1, grxD, gor, AIL99864.1, AIM00004.1, AIM00072.1, AIM00283.1, AIM00564.1, AIM00565.1, grxC, AIM00607.1, gloB, AIM00613.1, AIM00773.1, AIM01144.1
Mixed, incl. Glutathione metabolism, and Glutaredoxin: AIL97958.1, AIL98156.1, AIL98180.1, gshB, AIL98740.1, AIL98780.1, AIL98782.1, AIL98797.1, AIL98996.1, AIL98997.1, AIL98998.1, rlmJ, AIL99001.1, mprF, AIL99003.1, AIL99377.1, AIL99650.1, AIL99651.1, grxD, gor, AIL99864.1, AIM00004.1, AIM00072.1, AIM00564.1, AIM00565.1, grxC, AIM00607.1, AIM00773.1, AIM01144.1
Glutathione metabolism, and Ribonuclease T2-like: AIL97958.1, AIL98156.1, AIL98180.1, gshB, AIL98740.1, AIL98780.1, AIL98782.1, AIL98996.1, AIL98997.1, AIL98998.1, rlmJ, AIL99001.1, mprF, AIL99003.1, AIL99377.1, gor, AIM00004.1, AIM00072.1, AIM00607.1, AIM01144.1
Glutathione metabolism: AIL97958.1, AIL98156.1, gshB, AIL98740.1, AIL98780.1, AIL98782.1, gor, AIM00004.1, AIM00072.1, AIM01144.1
Glutathione transferase family: AIL98780.1, AIL98782.1, AIM00004.1, AIM00072.1, AIM01144.1
Mixed, incl. Ribonuclease T2-like, and Lysyltransferase activity: AIL98996.1, AIL98997.1, AIL98998.1, rlmJ, AIL99001.1, mprF, AIL99003.1
Mixed, incl. Glutaredoxin, and BolA protein: AIL99650.1, AIL99651.1, grxD, AIM00564.1, AIM00565.1, grxC
Mixed, incl. Methylglyoxal catabolic process to lactate, and Lipid degradation: AIL99016.1, AIL99243.1, AIL99590.1, AIM00283.1, gloB, AIM00613.1
Mixed, incl. mRNA processing, and K Homology domain, type 2: AIL98892.1, acpS, lepB, rnc, era
Mixed, incl. Microtubule, and SnoaL-like domain: AIL98610.1, AIL98611.1, AIL98615.1, AIL99580.1, AIL99581.1, AIL99582.1
Mixed, incl. Cytoskeleton, and TrkA-C domain: AIL98203.1, AIL98933.1, AIL98935.1, AIL98936.1, AIL98937.1, rarD, AIL99421.1, AIL99721.1, AIL99874.1, AIL99875.1, AIL99876.1, AIL99877.1, AIL99878.1, AIL99879.1, AIL99884.1, AIL99885.1, AIL99886.1
Nucleoplasm, and Terminase RNaseH-like domain: AIL98203.1, AIL98933.1, AIL98935.1, AIL98936.1, AIL98937.1, rarD, AIL99421.1, AIL99721.1, AIL99884.1, AIL99885.1, AIL99886.1
Glutathione-dependent formaldehyde-activating enzyme, and EamA domain: AIL98933.1, AIL98935.1, AIL98936.1, AIL98937.1, rarD
Mixed, incl. Microtubule, and TrkA-C domain: AIL99874.1, AIL99875.1, AIL99876.1, AIL99877.1, AIL99878.1, AIL99879.1
Mixed, incl. Primosome complex, and Methylmalonyl-CoA epimerase: AIL98155.1, AIL98157.1, AIL99471.1, AIL99472.1, AIL99695.1, AIM00249.1, AIM00250.1, AIM00251.1, AIM00252.1, AIM00253.1, AIM00254.1, AIM00255.1, AIM00256.1, AIM00257.1, AIM00369.1, AIM00370.1, AIM01114.1, AIM01115.1
Mixed, incl. Methylmalonyl-CoA epimerase, and Phosphopantetheine attachment site: AIL98155.1, AIL98157.1, AIM00249.1, AIM00250.1, AIM00252.1, AIM00253.1, AIM00254.1, AIM00255.1, AIM00256.1, AIM00257.1
Mixed, incl. Methylmalonyl-CoA epimerase, and Phosphopantetheine attachment site: AIM00252.1, AIM00253.1, AIM00254.1, AIM00255.1, AIM00256.1
Mixed, incl. Primosome complex, and Septation: AIL99471.1, AIL99472.1, AIL99695.1, AIM00251.1, AIM00369.1, AIM00370.1, AIM01114.1, AIM01115.1
